Organism: Asparagus officinalis
Source: MapMan bin assignment (PLAZA 5.0)

Genes assigned to this bin (1):
- evm.TU.AsparagusV1_06.225.V1.1

MapMan bin: Vesicle trafficking > Golgi-ER retrograde trafficking > protein cargo receptor activities > cargo receptor (PDI-C)
Identifier: 22.2.2.3
Parent bin: Vesicle trafficking > Golgi-ER retrograde trafficking > protein cargo receptor activities
